Organism: Arabidopsis halleri
Source: AhalleriCyc enzyme list, placed on PMN pathways by enzyme name (computationally predicted pathway/genome database)

Steps:
1. 5-amino-1-(5-phospho-β-D-ribosyl)imidazole + CO2 <=> 2 H+ + 5-amino-1-(5-phospho-D-ribosyl)imidazole-4-carboxylate (EC 4.1.1.21)
   enzyme: phosphoribosylaminoimidazole carboxylase, encoded by Ah4G24890
2. ATP + 5-amino-1-(5-phospho-D-ribosyl)imidazole-4-carboxylate + L-aspartate => H+ + ADP + phosphate + 5'-phosphoribosyl-4-(N-succinocarboxamide)-5-aminoimidazole (EC 6.3.2.6)
   enzyme: phosphoribosylaminoimidazole-succinocarboxamide synthase, encoded by Ah3G25710
3. 5'-phosphoribosyl-4-(N-succinocarboxamide)-5-aminoimidazole => fumarate + 5-amino-1-(5-phospho-D-ribosyl)imidazole-4-carboxamide (EC 4.3.2.2)
   enzyme: 5'-phosphoribosyl-4-(N-succinocarboxamide)-5-aminoimidazole lyase, encoded by Ah7G24420, Ah3G32570
4. an N10-formyltetrahydrofolate + 5-amino-1-(5-phospho-D-ribosyl)imidazole-4-carboxamide => a tetrahydrofolate + 5-formamido-1-(5-phospho-D-ribosyl)-imidazole-4-carboxamide (EC 2.1.2.3)
   enzyme: AICAR transformylase, encoded by Ah4G21330
5. 5-formamido-1-(5-phospho-D-ribosyl)-imidazole-4-carboxamide => IMP + H2O (EC 3.5.4.10)
   enzyme: IMP cyclohydrolase, encoded by Ah4G21330

Genes (5): Ah4G24890, Ah3G25710, Ah7G24420, Ah3G32570, Ah4G21330

The pathway described above is: inosine-5'-phosphate biosynthesis II

Identifier: PWY-6124
Synonyms: IMP biosynthesis II
Pathway class: Inosine-5'-phosphate Biosynthesis
Part of: superpathway of purine nucleotides de novo biosynthesis I
Linked pathways: 5-amino-1-(5-phospho-β-D-ribosyl)imidazole -> 5-Aminoimidazole Ribonucleotide Biosynthesis
Evidence in the reference record: computational

Summary (from the reference record of this pathway):
Summary from MetaCyc: De novo biosynthesis of purines starts with the synthesis of IMP, which can be converted to all other purines. In the bacterium Escherichia coli IMP is synthesized from 5-amino-1-(5-phospho-β-D-ribosyl)imidazole in 6 steps (see inosine-5'-phosphate biosynthesis I). In eukaryotes the pathway consists of only 5 steps. The difference is in the first two steps, which are replaced in eukaryotes with a single reaction. The first 3 steps of this pathway are catalyzed in the yeast Saccharomyces cerevisiae by individual enzymes, while the last two steps are catalyzed by a single multifunctional enzyme|. Saccharomyces cerevisiae possesses two isozymes of the multifunctional enzyme, encoded by the ADE16 and ADE17 genes. While these isozymes are indistinguishable with respect to activity, cellular location and subunit structure, they do differ in expression levels, and Ade17 is the major isozyme, accounting for approximately 90% activity[PMID 10877846, 9143321].
